UMP biosynthesis via de novo pathway in Clostridium fermenticellae

Class: Pyrimidine metabolism. Proteins placed by automatic annotation (unreviewed entries).

Sub-pathway: (S)-dihydroorotate from bicarbonate
Step 1 of 3: carbamoyl-phosphate synthase (glutamine-hydrolyzing) (EC 6.3.5.5); glutaminase (EC 3.5.1.2). Genes: carA (D4Z93_03915, A0A386H2D8), carA (D4Z93_07380, A0A386H3T6)
  hydrogencarbonate + L-glutamine + 2 ATP + H2O = carbamoyl phosphate + L-glutamate + 2 ADP + phosphate + 2 H(+) [RHEA:18633]
  L-glutamine + H2O = L-glutamate + NH4(+) [RHEA:15889]
Step 1 of 3: carbamoyl-phosphate synthase (glutamine-hydrolyzing) (EC 6.3.5.5); carbamoyl-phosphate synthase (ammonia) (EC 6.3.4.16). Genes: carB (D4Z93_03920, A0A386H230), carB (D4Z93_07375, A0A386H3P9)
  hydrogencarbonate + L-glutamine + 2 ATP + H2O = carbamoyl phosphate + L-glutamate + 2 ADP + phosphate + 2 H(+) [RHEA:18633]
  hydrogencarbonate + NH4(+) + 2 ATP = carbamoyl phosphate + 2 ADP + phosphate + 2 H(+) [RHEA:18029]
Step 2 of 3: aspartate carbamoyltransferase (EC 2.1.3.2). Genes: pyrB (D4Z93_03855, A0A386H1W2)
  carbamoyl phosphate + L-aspartate = N-carbamoyl-L-aspartate + phosphate + H(+) [RHEA:20013]
Step 3 of 3: dihydroorotase (EC 3.5.2.3). Genes: pyrC (D4Z93_03635, A0A386H1W0)
  (S)-dihydroorotate + H2O = N-carbamoyl-L-aspartate + H(+) [RHEA:24296]

Sub-pathway: orotate from (S)-dihydroorotate (NAD(+) route)
Step 1 of 1: dihydroorotate dehydrogenase (NAD(+)) (EC 1.3.1.14). Genes: pyrD (D4Z93_03875, A0A386H2D3)
  (S)-dihydroorotate + NAD(+) = orotate + NADH + H(+) [RHEA:13513]
  (S)-dihydroorotate + A = orotate + AH2 [RHEA:18073]

Sub-pathway: UMP from orotate
Step 1 of 2: orotate phosphoribosyltransferase (EC 2.4.2.10). Genes: pyrE (D4Z93_03880, A0A386H213)
  orotidine 5'-phosphate + diphosphate = orotate + 5-phospho-alpha-D-ribose 1-diphosphate [RHEA:10380]
Step 2 of 2: orotidine-5'-phosphate decarboxylase (EC 4.1.1.23). Genes: pyrF (D4Z93_03865, A0A386H2C6)
  orotidine 5'-phosphate + H(+) = UMP + CO2 [RHEA:11596]

Not placed at a step:
Other members. Genes: pyrK (D4Z93_03870, A0A386H219)
